Urea degradation in Epichloe festucae Fl1

Class: Nitrogen metabolism. Proteins placed by automatic annotation (unreviewed entries).

Sub-pathway: CO(2) and NH(3) from urea (urease route)
Step 1 of 1: urease (EC 3.5.1.5). Genes: URE1 (C2857_003385, A0A7U3Q1Z1), C2857_003177 (A0A7U3SMU5)
  urea + 2 H2O + H(+) = hydrogencarbonate + 2 NH4(+) [RHEA:20557]

Not placed at a step:
Other members. Genes: C2857_003586 (A0A7S9PWV4)
